A KEGG organism pathway
Organism: Nonlabens marinus (Prokaryotes > Bacteria > Bacteroidota > Nonlabens)
Projected from a reference pathway through KEGG orthologs, so not all of it need apply to this organism.
Only part of this genome's gene assignments is listed here.

## Reactions
- (S)-3-Hydroxyhexadecanoyl-CoA <=> 3-Oxopalmitoyl-CoA. (S)-3-Hydroxyhexadecanoyl-CoA + NAD+ <=> 3-Oxopalmitoyl-CoA + NADH + H+ (R04737, EC 1.1.1.35). Catalysed by 3-hydroxyacyl-CoA dehydrogenase: NMS_2615.
- 3-Oxopalmitoyl-CoA <=> Tetradecanoyl-CoA + Acetyl-CoA. Tetradecanoyl-CoA + Acetyl-CoA <=> CoA + 3-Oxopalmitoyl-CoA (R03991, EC 2.3.1.16). Catalysed by acetyl-CoA acyltransferase: NMS_2616.
- (S)-3-Hydroxytetradecanoyl-CoA <=> 3-Oxotetradecanoyl-CoA. (S)-3-Hydroxytetradecanoyl-CoA + NAD+ <=> 3-Oxotetradecanoyl-CoA + NADH (R04739, EC 1.1.1.35). Catalysed by 3-hydroxyacyl-CoA dehydrogenase: NMS_2615.
- 3-Oxotetradecanoyl-CoA <=> Lauroyl-CoA + Acetyl-CoA. Lauroyl-CoA + Acetyl-CoA <=> CoA + 3-Oxotetradecanoyl-CoA (R03858, EC 2.3.1.16). Catalysed by acetyl-CoA acyltransferase: NMS_2616.
- (S)-3-Hydroxydodecanoyl-CoA <=> 3-Oxododecanoyl-CoA. (S)-3-Hydroxydodecanoyl-CoA + NAD+ <=> 3-Oxododecanoyl-CoA + NADH + H+ (R04741, EC 1.1.1.35). Catalysed by 3-hydroxyacyl-CoA dehydrogenase: NMS_2615.
- 3-Oxododecanoyl-CoA <=> Decanoyl-CoA + Acetyl-CoA. Decanoyl-CoA + Acetyl-CoA <=> CoA + 3-Oxododecanoyl-CoA (R04742, EC 2.3.1.16). Catalysed by acetyl-CoA acyltransferase: NMS_2616.
- (S)-Hydroxydecanoyl-CoA <=> 3-Oxodecanoyl-CoA. (S)-Hydroxydecanoyl-CoA + NAD+ <=> 3-Oxodecanoyl-CoA + NADH + H+ (R04743, EC 1.1.1.35). Catalysed by 3-hydroxyacyl-CoA dehydrogenase: NMS_2615.
- 3-Oxodecanoyl-CoA <=> Octanoyl-CoA + Acetyl-CoA. Octanoyl-CoA + Acetyl-CoA <=> CoA + 3-Oxodecanoyl-CoA (R03778, EC 2.3.1.16). Catalysed by acetyl-CoA acyltransferase: NMS_2616.
- (S)-3-Hydroxyoctanoyl-CoA <=> 3-Oxooctanoyl-CoA. (S)-3-Hydroxyoctanoyl-CoA + NAD+ <=> 3-Oxooctanoyl-CoA + NADH + H+ (R04745, EC 1.1.1.35). Catalysed by 3-hydroxyacyl-CoA dehydrogenase: NMS_2615.
- 3-Oxooctanoyl-CoA <=> Hexanoyl-CoA + Acetyl-CoA. Hexanoyl-CoA + Acetyl-CoA <=> CoA + 3-Oxooctanoyl-CoA (R04747, EC 2.3.1.16). Catalysed by acetyl-CoA acyltransferase: NMS_2616.
- (S)-Hydroxyhexanoyl-CoA <=> 3-Oxohexanoyl-CoA. (S)-Hydroxyhexanoyl-CoA + NAD+ <=> 3-Oxohexanoyl-CoA + NADH + H+ (R04748, EC 1.1.1.35). Catalysed by 3-hydroxyacyl-CoA dehydrogenase: NMS_2615.
- 3-Oxohexanoyl-CoA <=> Butanoyl-CoA + Acetyl-CoA. Acetyl-CoA + Butanoyl-CoA <=> CoA + 3-Oxohexanoyl-CoA (R01177, EC 2.3.1.16, 2.3.1.9). Catalysed by acetyl-CoA C-acetyltransferase: NMS_2665; acetyl-CoA acyltransferase: NMS_2616.
- (S)-3-Hydroxybutanoyl-CoA <=> Acetoacetyl-CoA. (S)-3-Hydroxybutanoyl-CoA + NAD+ <=> Acetoacetyl-CoA + NADH + H+ (R01975, EC 1.1.1.35). Catalysed by 3-hydroxyacyl-CoA dehydrogenase: NMS_2615.
- Acetoacetyl-CoA <=> Acetyl-CoA. 2 Acetyl-CoA <=> CoA + Acetoacetyl-CoA (R00238, EC 2.3.1.16, 2.3.1.9). Catalysed by acetyl-CoA C-acetyltransferase: NMS_2665; acetyl-CoA acyltransferase: NMS_2616.
- Hexadecanoic acid <=> Palmitoyl-CoA. ATP + Hexadecanoic acid + CoA <=> AMP + Palmitoyl-CoA + Diphosphate (R01280, EC 6.2.1.3). Catalysed by long-chain-fatty-acid---CoA ligase: NMS_2391.
- Aldehyde <=> Fatty acid. Aldehyde + NAD+ + H2O <=> Fatty acid + NADH + H+ (R00631, EC 1.2.1.3). Catalysed by aldehyde dehydrogenase (NAD+): NMS_2446.
- Fatty acid => omega-Hydroxy fatty acid. Fatty acid + Oxygen + 2 Reduced rubredoxin + 2 H+ <=> omega-Hydroxy fatty acid + 2 Oxidized rubredoxin + H2O (R01347, EC 1.14.15.3). Catalysed by alkane 1-monooxygenase: NMS_0830.
- Reduced rubredoxin + Alkane => Primary alcohol + Oxidized rubredoxin. Alkane + 2 Reduced rubredoxin + Oxygen + 2 H+ <=> 2 Oxidized rubredoxin + Primary alcohol + H2O (R02281, EC 1.14.15.3). Catalysed by alkane 1-monooxygenase: NMS_0830.

The pathway described above: Fatty acid degradation - Nonlabens marinus
KEGG pathway nmf00071
Class: Metabolism > Lipid metabolism

## Modules complete in this genome
- beta-Oxidation, acyl-CoA synthesis (M00086)
